Clusters of the STRING functional association network
Organism: Malus domestica

Mixed, incl. Phosphoenolpyruvate transport, and Copine, C-terminal: DVH24_031003, DVH24_037334, DVH24_033722, DVH24_033721, DVH24_039618, DVH24_040934, DVH24_016910, DVH24_031755, DVH24_031687, DVH24_035249, DVH24_008721, DVH24_036036, DVH24_036035
Positive regulation of cellular response to heat, and Copine, C-terminal: DVH24_031003, DVH24_033722, DVH24_040934, DVH24_031687, DVH24_035249
Cellular response to carbon dioxide, and Phosphoenolpyruvate transport: DVH24_039618, DVH24_016910, DVH24_031755, DVH24_036036, DVH24_036035
Mixed, incl. ABC transporter A, and Copine, C-terminal: DVH24_019186, DVH24_017532, DVH24_041898, DVH24_013981, DVH24_011630
C1 domain: DVH24_019474, DVH24_019452, DVH24_019479, DVH24_019481, DVH24_026396
SUMO is transferred from E1 to E2 (UBE2I, UBC9), and Transposase-like protein DAYSLEEPER: DVH24_007482, DVH24_014699, DVH24_002388, DVH24_012971, DVH24_029115, DVH24_037525, DVH24_037524, DVH24_037522, DVH24_041241, DVH24_003504, DVH24_034339, DVH24_034773, DVH24_020141, DVH24_006802, DVH24_020986, DVH24_026860, DVH24_026861, DVH24_001254, DVH24_038242, DVH24_002971, DVH24_009787, DVH24_011850, DVH24_033895, DVH24_025615, DVH24_025614, DVH24_023281, DVH24_006985, DVH24_007897, DVH24_033625, DVH24_033635, DVH24_023838, DVH24_033634, DVH24_023837, DVH24_018955, DVH24_014703, DVH24_021200, DVH24_005240, DVH24_009754, DVH24_011852, DVH24_015414, DVH24_015424, DVH24_006986, DVH24_011856, DVH24_037705, DVH24_002385, DVH24_015416, DVH24_040170, DVH24_031508, DVH24_011853, DVH24_011854, DVH24_014702, DVH24_030419, DVH24_037706, DVH24_030422, DVH24_021205, DVH24_021207, DVH24_030420, DVH24_002387
SUMO is transferred from E1 to E2 (UBE2I, UBC9), and Transposase-like protein DAYSLEEPER: DVH24_014699, DVH24_002388, DVH24_029115, DVH24_037525, DVH24_037524, DVH24_037522, DVH24_041241, DVH24_003504, DVH24_034339, DVH24_006802, DVH24_026860, DVH24_026861, DVH24_001254, DVH24_038242, DVH24_002971, DVH24_009787, DVH24_011850, DVH24_025615, DVH24_025614, DVH24_023281, DVH24_006985, DVH24_007897, DVH24_023838, DVH24_033634, DVH24_023837, DVH24_018955, DVH24_014703, DVH24_021200, DVH24_005240, DVH24_009754, DVH24_011852, DVH24_015414, DVH24_006986, DVH24_011856, DVH24_037705, DVH24_002385, DVH24_015416, DVH24_040170, DVH24_031508, DVH24_011853, DVH24_014702, DVH24_030419, DVH24_037706, DVH24_030422, DVH24_021205, DVH24_021207, DVH24_030420, DVH24_002387
Mixed, incl. SUMO is transferred from E1 to E2 (UBE2I, UBC9), and Transposase-like protein DAYSLEEPER: DVH24_014699, DVH24_002388, DVH24_037525, DVH24_037522, DVH24_003504, DVH24_006802, DVH24_026860, DVH24_026861, DVH24_002971, DVH24_009787, DVH24_011850, DVH24_025615, DVH24_025614, DVH24_023281, DVH24_006985, DVH24_007897, DVH24_023838, DVH24_033634, DVH24_023837, DVH24_018955, DVH24_014703, DVH24_021200, DVH24_005240, DVH24_009754, DVH24_011852, DVH24_015414, DVH24_006986, DVH24_011856, DVH24_037705, DVH24_002385, DVH24_015416, DVH24_040170, DVH24_031508, DVH24_011853, DVH24_014702, DVH24_030419, DVH24_037706, DVH24_030422, DVH24_021205, DVH24_021207, DVH24_030420
SUMO is transferred from E1 to E2 (UBE2I, UBC9), and Aspartic-type peptidase activity: DVH24_002388, DVH24_037525, DVH24_037522, DVH24_026860, DVH24_026861, DVH24_011850, DVH24_025615, DVH24_025614, DVH24_023281, DVH24_006985, DVH24_007897, DVH24_023838, DVH24_033634, DVH24_023837, DVH24_018955, DVH24_014703, DVH24_021200, DVH24_005240, DVH24_009754, DVH24_011852, DVH24_015414, DVH24_006986, DVH24_011856, DVH24_037705, DVH24_002385, DVH24_040170, DVH24_031508, DVH24_011853, DVH24_014702, DVH24_030419, DVH24_037706, DVH24_030422, DVH24_021205, DVH24_021207, DVH24_030420
SUMO is transferred from E1 to E2 (UBE2I, UBC9), and Aspartic-type peptidase activity: DVH24_002388, DVH24_037525, DVH24_037522, DVH24_026860, DVH24_026861, DVH24_025614, DVH24_023281, DVH24_006985, DVH24_007897, DVH24_023838, DVH24_033634, DVH24_023837, DVH24_014703, DVH24_021200, DVH24_005240, DVH24_009754, DVH24_011852, DVH24_006986, DVH24_011856, DVH24_002385, DVH24_040170, DVH24_031508, DVH24_011853, DVH24_014702, DVH24_030419, DVH24_030422, DVH24_021205, DVH24_021207
SUMO is transferred from E1 to E2 (UBE2I, UBC9), and Aspartic-type peptidase activity: DVH24_002388, DVH24_037525, DVH24_026861, DVH24_025614, DVH24_023281, DVH24_006985, DVH24_007897, DVH24_023838, DVH24_023837, DVH24_021200, DVH24_005240, DVH24_009754, DVH24_011852, DVH24_006986, DVH24_011856, DVH24_040170, DVH24_031508, DVH24_011853, DVH24_014702, DVH24_030419, DVH24_030422, DVH24_021205, DVH24_021207
Mixed, incl. SUMO is transferred from E1 to E2 (UBE2I, UBC9), and Protein TAR1: DVH24_002388, DVH24_037525, DVH24_025614, DVH24_023281, DVH24_006985, DVH24_007897, DVH24_023838, DVH24_023837, DVH24_021200, DVH24_005240, DVH24_011852, DVH24_006986, DVH24_040170, DVH24_031508, DVH24_011853, DVH24_014702, DVH24_030419, DVH24_021205
Mixed, incl. SUMO is transferred from E1 to E2 (UBE2I, UBC9), and Protein TAR1: DVH24_002388, DVH24_023281, DVH24_006985, DVH24_007897, DVH24_023838, DVH24_023837, DVH24_021200, DVH24_005240, DVH24_011852, DVH24_006986, DVH24_040170, DVH24_011853, DVH24_021205
Protein TAR1, and SUMO is transferred from E1 to E2 (UBE2I, UBC9): DVH24_023281, DVH24_023837, DVH24_021200, DVH24_005240, DVH24_011852
Transposase-like protein DAYSLEEPER, and BED zinc finger: DVH24_041241, DVH24_034339, DVH24_001254, DVH24_038242, DVH24_002387
Mixed, incl. Transmembrane protein 42, and Transposase-like protein DAYSLEEPER: DVH24_012971, DVH24_034773, DVH24_020141, DVH24_033895, DVH24_033625, DVH24_033635, DVH24_015424, DVH24_011854
Mixed, incl. hAT-like transposase, RNase-H fold, and Protein of unknown function DUF2045: DVH24_012581, DVH24_029170, DVH24_023642, DVH24_023641, DVH24_017799
Mixed, incl. RecX family, and tRNA (guanine(37)-N(1))-methyltransferase, eukaryotic: DVH24_027450, DVH24_012025, DVH24_027046, DVH24_000381, DVH24_038248, DVH24_017953
Mixed, incl. CDCA7/CDA7L, and UHRF1/2-like: DVH24_016322, DVH24_029971, DVH24_039878, DVH24_042077, DVH24_042234, DVH24_014202, DVH24_008424, DVH24_021559, DVH24_001220, DVH24_018379, DVH24_009835, DVH24_026378
Mixed, incl. Negative regulation of NF-kappaB transcription factor activity, and UHRF1/2-like: DVH24_016322, DVH24_042077, DVH24_014202, DVH24_008424, DVH24_001220, DVH24_009835
CDCA7/CDA7L, and UHRF1/2-like: DVH24_029971, DVH24_039878, DVH24_021559, DVH24_018379, DVH24_026378
Mixed, incl. Mlo-related protein, and PCO_ADO: DVH24_037142, DVH24_027441, DVH24_013524, DVH24_007418, MLO, DVH24_019119, DVH24_019823, DVH24_001838, DVH24_040456, DVH24_004803, DVH24_035069, DVH24_034997, DVH24_034940, MLO-4, DVH24_041867, DVH24_017344, DVH24_021764, DVH24_000315, DVH24_006118, DVH24_031664, DVH24_032170, DVH24_020822, DVH24_033384, DVH24_033387, DVH24_023970, DVH24_008399, DVH24_011505, DVH24_010669, DVH24_001538, DVH24_001116, DVH24_001537, DVH24_006314, MLO-17, MLO-18
Mixed, incl. Mlo-related protein, and Regulation of cellular response to hypoxia: DVH24_037142, DVH24_027441, DVH24_007418, MLO, DVH24_019119, DVH24_019823, DVH24_040456, DVH24_004803, DVH24_034997, DVH24_034940, MLO-4, DVH24_000315, DVH24_031664, DVH24_032170, DVH24_020822, DVH24_033384, DVH24_033387, DVH24_023970, DVH24_008399, DVH24_011505, DVH24_001538, DVH24_001537, MLO-17, MLO-18
Mixed, incl. Regulation of cellular response to hypoxia, and Transcription factor IND-like: DVH24_037142, DVH24_027441, DVH24_007418, DVH24_019119, DVH24_019823, DVH24_040456, DVH24_004803, DVH24_034997, DVH24_034940, DVH24_000315, DVH24_031664, DVH24_032170, DVH24_020822, DVH24_033384, DVH24_033387, DVH24_008399, DVH24_011505, MLO-17
Mixed, incl. Regulation of cellular response to hypoxia, and LOB domain-containing protein: DVH24_037142, DVH24_027441, DVH24_007418, DVH24_019119, DVH24_019823, DVH24_040456, DVH24_004803, DVH24_034997, DVH24_034940, DVH24_032170, DVH24_020822, DVH24_008399
Regulation of cellular response to hypoxia, and LOB domain-containing protein: DVH24_037142, DVH24_019823, DVH24_040456, DVH24_004803, DVH24_032170
Transcription factor IND-like, and Ethylene-activated signaling pathway: DVH24_000315, DVH24_031664, DVH24_033384, DVH24_033387, DVH24_011505
Calmodulin-binding, and Tetraspani, plant: MLO, MLO-4, DVH24_023970, DVH24_001537, MLO-18
Mixed, incl. PCO_ADO, and Sugar phosphate transporter: DVH24_013524, DVH24_001838, DVH24_035069, DVH24_041867, DVH24_017344, DVH24_021764, DVH24_006118, DVH24_010669, DVH24_001116, DVH24_006314
Protein oxidation, and Cysteine oxygenase/2-aminoethanethiol dioxygenase: DVH24_035069, DVH24_041867, DVH24_017344, DVH24_006118, DVH24_006314
Mixed, incl. Transcription factor bHLH95-like, basic helix-loop-helix domain, and Transcription factor SAC51-like: DVH24_031464, DVH24_025450, DVH24_016728, DVH24_033691, DVH24_029460, DVH24_016419, DVH24_029314, DVH24_040903, DVH24_002424, DVH24_003502, DVH24_017453, DVH24_022242, DVH24_000227, DVH24_034313, DVH24_031853, DVH24_013614, DVH24_033248, DVH24_033589, DVH24_025034, DVH24_011315, DVH24_011320, DVH24_011312, DVH24_021727, DVH24_011319, DVH24_011648, DVH24_003127, DVH24_017980, DVH24_006539, DVH24_026040, DVH24_018135, DVH24_026231
Transcription factor SAC51-like, and Transcription factor bHLH95-like, basic helix-loop-helix domain: DVH24_031464, DVH24_016728, DVH24_033691, DVH24_029460, DVH24_029314, DVH24_040903, DVH24_003502, DVH24_017453, DVH24_000227, DVH24_033589, DVH24_011315, DVH24_011320, DVH24_011312, DVH24_011319, DVH24_011648, DVH24_017980, DVH24_006539, DVH24_018135, DVH24_026231
Transcription factor bHLH95-like, basic helix-loop-helix domain, and Mannan endo-1,4-beta-mannosidase activity: DVH24_031464, DVH24_033691, DVH24_029460, DVH24_029314, DVH24_040903, DVH24_003502, DVH24_000227, DVH24_011648, DVH24_017980, DVH24_018135, DVH24_026231
Transcription factor bHLH92/bHLH041-like, and Transcription factor bHLH95-like, basic helix-loop-helix domain: DVH24_033691, DVH24_029314, DVH24_040903, DVH24_000227, DVH24_017980, DVH24_018135
Transcription factor SAC51-like: DVH24_016728, DVH24_033589, DVH24_011320, DVH24_011319, DVH24_006539
Mixed, incl. Regulation of asymmetric cell division, and Proximal/distal pattern formation: DVH24_025450, DVH24_016419, DVH24_002424, DVH24_022242, DVH24_034313, DVH24_031853, DVH24_013614, DVH24_033248, DVH24_025034, DVH24_021727, DVH24_003127, DVH24_026040
Mixed, incl. Regulation of asymmetric cell division, and Proximal/distal pattern formation: DVH24_002424, DVH24_022242, DVH24_031853, DVH24_013614, DVH24_025034, DVH24_026040
Mixed, incl. Endocytic vesicle membrane, and Heavy metal binding protein HIPP-like: DVH24_025450, DVH24_016419, DVH24_034313, DVH24_033248, DVH24_003127
Mostly uncharacterized, incl. Regulation of anthocyanin biosynthetic process, and Protein of unknown function (DUF1677): DVH24_027378, DVH24_027783, DVH24_030883, DVH24_030887, DVH24_030980, DVH24_030886, DVH24_012372, DVH24_012053, DVH24_013299, DVH24_039338, DVH24_029162, DVH24_039336, DVH24_019070, DVH24_002368, DVH24_002003, DVH24_035047, DVH24_036297, DVH24_005970, DVH24_033011, DVH24_021770, DVH24_042291, DVH24_017474, DVH24_021964, DVH24_034263, DVH24_035269, DVH24_020831, DVH24_021152, DVH24_035357, DVH24_014114, DVH24_023871, DVH24_024706, DVH24_010673, DVH24_011295, DVH24_021671, DVH24_010947, DVH24_015060, DVH24_038550, DVH24_017783, DVH24_038959, DVH24_018304, DVH24_005318, DVH24_022588, DVH24_022347, DVH24_033960
Mixed, incl. Regulation of anthocyanin biosynthetic process, and Protein of unknown function (DUF1677): DVH24_027378, DVH24_030883, DVH24_030887, DVH24_030980, DVH24_030886, DVH24_012372, DVH24_039338, DVH24_029162, DVH24_039336, DVH24_019070, DVH24_002003, DVH24_035047, DVH24_005970, DVH24_033011, DVH24_021770, DVH24_017474, DVH24_034263, DVH24_035269, DVH24_020831, DVH24_035357, DVH24_014114, DVH24_023871, DVH24_024706, DVH24_010673, DVH24_011295, DVH24_021671, DVH24_015060, DVH24_038550, DVH24_017783, DVH24_038959, DVH24_005318, DVH24_022588, DVH24_033960
